UDP-N-acetyl-alpha-D-glucosamine biosynthesis in Mesorhizobium metallidurans STM 2683

Class: Nucleotide-sugar biosynthesis. Proteins placed by automatic annotation (unreviewed entries).

Sub-pathway: UDP-N-acetyl-alpha-D-glucosamine from N-acetyl-alpha-D-glucosamine 1-phosphate
Step 1 of 1: UDP-N-acetylglucosamine diphosphorylase (EC 2.7.7.23); glucosamine-1-phosphate N-acetyltransferase (EC 2.3.1.157). Genes: glmU (MESS2_510009, M5ETB6)
  N-acetyl-alpha-D-glucosamine 1-phosphate + UTP + H(+) = UDP-N-acetyl-alpha-D-glucosamine + diphosphate [RHEA:13509]
  alpha-D-glucosamine 1-phosphate + acetyl-CoA = N-acetyl-alpha-D-glucosamine 1-phosphate + CoA + H(+) [RHEA:13725]
